L-serine biosynthesis in Anabas testudineus

Class: Amino-acid biosynthesis. Proteins placed by automatic annotation (unreviewed entries).

Sub-pathway: L-serine from 3-phospho-D-glycerate
Step 1 of 3: phosphoglycerate dehydrogenase (EC 1.1.1.95). Genes: PHGDH (A0A3Q1IZR8)
  (2R)-3-phosphoglycerate + NAD(+) = 3-phosphooxypyruvate + NADH + H(+) [RHEA:12641]
Step 2 of 3: phosphoserine transaminase (EC 2.6.1.52). Genes: PSAT1 (A0A3Q1JER6)
  O-phospho-L-serine + 2-oxoglutarate = 3-phosphooxypyruvate + L-glutamate [RHEA:14329]
  4-(phosphooxy)-L-threonine + 2-oxoglutarate = (R)-3-hydroxy-2-oxo-4-phosphooxybutanoate + L-glutamate [RHEA:16573]
Step 3 of 3: phosphoserine phosphatase (EC 3.1.3.3). Genes: ENSATEG00000010606.3 (A0A3Q1I504)
  O-phospho-L-serine + H2O = L-serine + phosphate [RHEA:21208]
  O-phospho-D-serine + H2O = D-serine + phosphate [RHEA:24873]
